Organism: Oryza alta
Source: MapMan bin assignment (PLAZA 5.0)

Genes assigned to this bin (14):
GWHGAZTO004130, GWHGAZTO018274, GWHGAZTO018277, GWHGAZTO018384, GWHGAZTO030135, GWHGAZTO030136, GWHGAZTO044363, GWHGAZTO056464, GWHGAZTO069802, GWHGAZTO069940, GWHGAZTO069942, GWHGAZTO078273, GWHGAZTO079823, GWHGAZTO079824

MapMan bin: Lipid metabolism > phytosterol biosynthesis > phytosterol esterification > acyl-CoA:cholesterol acyltransferase
Identifier: 5.5.4.2
Parent bin: Lipid metabolism > phytosterol biosynthesis > phytosterol esterification
